Organism: Prunella himalayana. Proteins placed by automatic annotation (unreviewed entries).

Sub-pathway: FMN from riboflavin (ATP route)
Step 1 of 1: riboflavin kinase (EC 2.7.1.26). Genes: Rfk (PRUHIM_R08761, A0A7K5Q9Z3)
  riboflavin + ATP = FMN + ADP + H(+) [RHEA:14357]

Pathway: FMN biosynthesis (cofactor biosynthesis) in Prunella himalayana.
